L-arginine degradation via ADI pathway in Metamycoplasma hyosynoviae

Class: Amino-acid degradation. Proteins placed by automatic annotation (unreviewed entries).

Sub-pathway: carbamoyl phosphate from L-arginine
Step 1 of 2: arginine deiminase (EC 3.5.3.6). Genes: arcA (MHSN_00065, A0A063YBI8)
  L-arginine + H2O = L-citrulline + NH4(+) [RHEA:19597]
